S-adenosyl-L-methionine biosynthesis in Streptomyces alkaliphilus

Class: Amino-acid biosynthesis. Proteins placed by automatic annotation (unreviewed entries).

Sub-pathway: S-adenosyl-L-methionine from L-methionine
Step 1 of 1: methionine adenosyltransferase (EC 2.5.1.6). Genes: metK (FNQ90_08230, A0A7W3TC11)
  L-methionine + ATP + H2O = S-adenosyl-L-methionine + phosphate + diphosphate [RHEA:21080]
